One carbon pool by folate - Methanococcoides burtonii
KEGG pathway mbu00670
Organism: Methanococcoides burtonii (Prokaryotes > Archaea > Methanobacteriota > Methanococcoides)
The steps and any description are KEGG's general ones. This genome's genes are matched to them by orthology.
Class: Metabolism > Metabolism of cofactors and vitamins

## C1-unit interconversion, prokaryotes (module M00140, partly present)
(1) Tetrahydrofolate <=> 5,10-Methylenetetrahydrofolate. 5,10-Methylenetetrahydrofolate + Glycine + H2O <=> Tetrahydrofolate + L-Serine (R00945, EC 2.1.2.1). Catalysed by glycine hydroxymethyltransferase: Mbur_1813.
(2) 5,10-Methylenetetrahydrofolate <=> 5,10-Methenyltetrahydrofolate. 5,10-Methylenetetrahydrofolate + NADP+ <=> 5,10-Methenyltetrahydrofolate + NADPH (R01220, EC 1.5.1.5). Catalysed by methylenetetrahydrofolate dehydrogenase (NADP+) / methenyltetrahydrofolate cyclohydrolase: folD (Mbur_1814).
(3) 5,10-Methenyltetrahydrofolate <=> 10-Formyltetrahydrofolate. 5,10-Methenyltetrahydrofolate + H2O <=> 10-Formyltetrahydrofolate + H+ (R01655, EC 3.5.4.9). Catalysed by methylenetetrahydrofolate dehydrogenase (NADP+) / methenyltetrahydrofolate cyclohydrolase: folD.
(4) 10-Formyltetrahydrofolate <=> Tetrahydrofolate. Reaction R00943. No gene is listed for this step.

## Further reactions
  L-Methionine => S-Adenosyl-L-methionine. Orthophosphate + Diphosphate + S-Adenosyl-L-methionine <=> ATP + L-Methionine + H2O (R00177, EC 2.5.1.6). Catalysed by S-adenosylmethionine synthetase: Mbur_1330.
  5,10-Methylenetetrahydrofolate <=> Dihydrofolate. dUMP + 5,10-Methylenetetrahydrofolate <=> Dihydrofolate + dTMP (R02101, EC 2.1.1.45). Catalysed by thymidylate synthase: Mbur_1079.
  5,10-Methylenetetrahydrofolate => 5-Methyltetrahydrofolate. 5-Methyltetrahydrofolate + NAD+ <=> 5,10-Methylenetetrahydrofolate + NADH + H+ (R07168, EC 1.5.1.54). Catalysed by methylenetetrahydrofolate reductase (NADH): Mbur_1847.
  5,10-Methenyltetrahydrofolate => Tetrahydrofolate. 5'-Phosphoribosylglycinamide + 5,10-Methenyltetrahydrofolate + H2O <=> 5'-Phosphoribosyl-N-formylglycinamide + Tetrahydrofolate (R04326, EC 2.1.2.2). Catalysed by phosphoribosylglycinamide formyltransferase 1: purN (Mbur_1812).
  10-Formyltetrahydrofolate <=> Tetrahydrofolate. 10-Formyltetrahydrofolate + 5'-Phosphoribosylglycinamide <=> Tetrahydrofolate + 5'-Phosphoribosyl-N-formylglycinamide (R04325, EC 2.1.2.2). Catalysed by phosphoribosylglycinamide formyltransferase 1: purN.
  10-Formyltetrahydrofolate <=> Tetrahydrofolate. 10-Formyltetrahydrofolate + 1-(5'-Phosphoribosyl)-5-amino-4-imidazolecarboxamide <=> Tetrahydrofolate + 1-(5'-Phosphoribosyl)-5-formamido-4-imidazolecarboxamide (R04560, EC 2.1.2.3). Catalysed by phosphoribosylaminoimidazolecarboxamide formyltransferase / IMP cyclohydrolase: Mbur_1928.
